A KEGG organism pathway
Organism: Allobaculum mucilyticum (Prokaryotes > Bacteria > other Bacillota > Allobaculum)
Projected from a reference pathway through KEGG orthologs, so not all of it need apply to this organism.

[Interactions and regulation (reference wiring, genes placed by orthology)]
- beta-Lactam antibiotics inhibits KWG62_08385 [mrcA].

[Genes]
- KWG62_09725: hypothetical protein [K01207; EC 3.2.1.52]
- KWG62_08385: transglycosylase domain-containing protein [K05366; EC 2.4.99.28, 3.4.16.4]

The pathway described above: beta-Lactam resistance - Allobaculum mucilyticum
KEGG pathway amuo01501
Class: Human Diseases > Drug resistance: antimicrobial

The beta-lactam antibiotics are the most widely used group of antibiotics, which exert their effect by interfering with the structural crosslinking of peptidoglycans in bacterial cell walls. Over the past decades, a rapid increase in the number of beta-lactam-resistant clinical isolates is observed. Bacterial resistance to beta-lactam antibiotics can be achieved by any of the following strategies: producing inactivating enzymes called beta-lactamases, altering the beta-lactam targets of penicillin-binding proteins (PBPs), reducing transport of beta-lactams into the periplasmic space via changes in porins, and using the mechanisms for exclusion of beta-lactams by way of efflux pumps. Resistance may result from intrinsic properties of organisms, through gene mutations, and through plasmid- and transposon-specified genes.
